One subsystem of Path2Models BMID000000140622, a genome-scale metabolic model of Babesia bovis T2Bo: 3 reactions and 4 genes.
The model assigns no subsystems; reactions are grouped by the KEGG pathway of their KEGG reaction, so a group may be only a fragment of its pathway. Arrows are two-way because the pipeline did not curate directions.

1. butanoyl-CoA:acetyl-CoA C-butanoyltransferase, EC 2.3.1.155, 2.3.1.16, 2.3.1.9
   CoA + 3-oxohexanoyl-CoA ⇌ acetyl-CoA(4-) + butanoyl-CoA  (intracellular)
   Genes: BBOV_I002980

2. Acetyl-CoA:acetyl-CoA C-acetyltransferase, EC 2.3.1.16, 2.3.1.9
   CoA + acetoacetyl-CoA(4-) ⇌ 2 acetyl-CoA(4-)  (intracellular)
   Genes: BBOV_I002980

3. Palmitate:CoA ligase (AMP-forming), EC 6.2.1.12, 6.2.1.3
   diphosphate(3-) + AMP + palmitoyl-CoA ⇌ palmitate + CoA + ATP  (intracellular)
   Genes: BBOV_III002500 or BBOV_III010400 or BBOV_IV000960

Genes: BBOV_I002980, BBOV_III002500, BBOV_III010400, BBOV_IV000960

Subsystem: Fatty acid degradation